# Selenocompound metabolism - Rhizobium binae
KEGG pathway rbq00450
Organism: Rhizobium binae (Prokaryotes > Bacteria > Alphaproteobacteria > Rhizobium)
Derived from the reference map by orthology, which does not show that the pathway is active here.
Class: Metabolism > Metabolism of other amino acids

[Reactions]
- L-Selenocysteine => L-Alanine + Hydrogen selenide. L-Selenocysteine + Reduced acceptor <=> Hydrogen selenide + L-Alanine + Acceptor (R03599, EC 4.4.1.16). Catalysed by cysteine desulfurase / selenocysteine lyase: J2J99_11800, J2J99_32140, J2J99_32805.
- Selenate => Adenylyl selenate. ATP + Selenate <=> Diphosphate + Adenylyl selenate (R04929, EC 2.7.7.4). Catalysed by sulfate adenylyltransferase subunit 1: cysN (J2J99_05930); sulfate adenylyltransferase subunit 2: cysD (J2J99_05935).
- L-Selenocystathionine => Selenohomocysteine. L-Selenocystathionine + H2O <=> Selenohomocysteine + Ammonia + Pyruvate (R04941, EC 4.4.1.13). Catalysed by cysteine-S-conjugate beta-lyase: J2J99_09870.
- Selenohomocysteine => L-Selenomethionine. Selenohomocysteine + 5-Methyltetrahydropteroyltri-L-glutamate <=> L-Selenomethionine + Tetrahydropteroyltri-L-glutamate (R09365, EC 2.1.1.13). Catalysed by 5-methyltetrahydrofolate--homocysteine methyltransferase: metH (J2J99_15290).
- L-Selenomethionine => Methaneselenol. L-Selenomethionine + H2O <=> Methaneselenol + Ammonia + 2-Oxobutanoate (R04770, EC 4.4.1.11). Catalysed by methionine-gamma-lyase: J2J99_23130.
- L-Selenomethionine => Selenomethionyl-tRNA(Met). ATP + L-Selenomethionine + tRNA(Met) <=> AMP + Diphosphate + Selenomethionyl-tRNA(Met) (R04773, EC 6.1.1.10). Catalysed by methionyl-tRNA synthetase: J2J99_11280.
- Selenite => Hydrogen selenide. Hydrogen selenide + 3 NADP+ + 3 H2O <=> Selenite + 3 NADPH + 5 H+ (R03596, EC 1.8.1.9). Catalysed by thioredoxin reductase (NADPH): trxB (J2J99_15665).
- Methylselenic acid => Methaneselenol. 2 NADPH + 2 H+ + Methylselenic acid <=> 2 NADP+ + 2 H2O + Methaneselenol (R09372, EC 1.8.1.9). Catalysed by thioredoxin reductase (NADPH): trxB.
